Pentose and glucuronate interconversion in Micromonospora krabiensis

Class: Carbohydrate metabolism. Proteins placed by automatic annotation (unreviewed entries).

Member: glucuronate isomerase (EC 5.3.1.12). Genes: GA0070620_0458 (A0A1C3MXC7)
  D-glucuronate = D-fructuronate [RHEA:13049]
